Membrane Lipid Metabolism in Collinsella bouchesdurhonensis Marseille P3296
Subsystem of EMBL GEMs Collinsella bouchesdurhonensis Marseille P3296, a genome-scale metabolic model of Collinsella bouchesdurhonensis Marseille P3296. It holds 33 reactions and 7 genes.
The model file names no subsystems; reactions are grouped by the subsystem or pathway that their identifiers have in BiGG, VMH, KEGG or MetaCyc, so a group may be only a fragment of its pathway.

1. Acetyl-CoA carboxylase, EC 6.4.1.2
   Acetyl-CoA + ATP + Bicarbonate -> ADP + H+ + Malonyl-CoA + Phosphate  (cytosol)

2. Malonyl-CoA-ACP transacylase, EC 2.3.1.86
   Acyl carrier protein + Malonyl-CoA <-> CoA + Malonyl-[acyl-carrier protein]  (cytosol)
   Genes: BQ9843_RS03765 and WP_083647958.1

3. Beta-ketoacyl-ACP synthase, EC 2.3.1.86
   Acetyl-ACP + H+ + Malonyl-[acyl-carrier protein] -> Acyl carrier protein + Acetoacetyl-ACP + CO2  (cytosol)
   Genes: fabF or WP_075844336.1

4. Acetyl-CoA ACP transacylase, EC 2.3.1.86
   Acyl carrier protein + Acetyl-CoA <-> Acetyl-ACP + CoA  (cytosol)
   Genes: fabF or WP_075844336.1 or (BQ9843_RS03765 and WP_075844336.1) or (WP_040219693.1 and WP_075844336.1)

5. Beta-ketoacyl-ACP synthase (2), EC 2.3.1.180
   Acetyl-CoA + H+ + Malonyl-[acyl-carrier protein] -> Acetoacetyl-ACP + CO2 + CoA  (cytosol)
   Genes: fabF or WP_075844336.1

6. Malonyl-ACP decarboxylase, EC 4.1.1.87
   H+ + Malonyl-[acyl-carrier protein] -> Acetyl-ACP + CO2  (cytosol)
   Genes: fabF or WP_075844336.1

7. 3-cis-2-trans-enoyl-CoA isomerase, EC 5.3.3.8
   Tetradecenoyl-CoA (n-C14:1CoA) <-> Trans-Tetradec-2-enoyl-CoA  (cytosol)
   Genes: BQ9843_RS00965

8. 3-hydroxyacyl-CoA dehydratase (3-hydroxytetradecanoyl-CoA), EC 4.2.1.74
   (S)-3-Hydroxytetradecanoyl-CoA <-> H2O + Trans-Tetradec-2-enoyl-CoA  (cytosol)
   Genes: BQ9843_RS00965

9. 3-cis-2-trans-enoyl-CoA isomerase, EC 5.3.3.8
   Hexadecenoyl-CoA (n-C16:1CoA) <-> Trans-Hexadec-2-enoyl-CoA  (cytosol)
   Genes: BQ9843_RS00965

10. 3-hydroxyacyl-CoA dehydratase (3-hydroxyhexadecanoyl-CoA), EC 4.2.1.74
   (S)-3-Hydroxyhexadecanoyl-CoA <-> H2O + Trans-Hexadec-2-enoyl-CoA  (cytosol)
   Genes: BQ9843_RS00965

11. 3-cis-2-trans-enoyl-CoA isomerase, EC 5.3.3.8
   Octadecenoyl-CoA (n-C18:1CoA) <-> Trans-Octadec-2-enoyl-CoA  (cytosol)
   Genes: BQ9843_RS00965

12. 3-hydroxyacyl-CoA dehydratase (3-hydroxyoctadecanoyl-CoA), EC 4.2.1.134
   (S)-3-Hydroxyoctadecanoyl-CoA <-> H2O + Trans-Octadec-2-enoyl-CoA  (cytosol)
   Genes: BQ9843_RS00965

13. CDP-Diacylglycerol pyrophostatase (Ecoli)
   H2O + 0.02 CDPdiacylglycerol (E coli) -> CMP + 2 H+ + 0.02 Phosphatidate (E.coli)  (cytosol)

14. CDP-Diacylglycerol synthetase (Ecoli)
   CTP + H+ + 0.02 Phosphatidate (E.coli) <-> Diphosphate + 0.02 CDPdiacylglycerol (E coli)  (cytosol)
   Genes: BQ9843_RS03315

15. 3-hydroxyacyl-CoA dehydratase (3-hydroxybutanoyl-CoA), EC 4.2.1.55
   (S)-3-Hydroxybutanoyl-CoA <-> Crotonoyl-CoA + H2O  (cytosol)
   Genes: BQ9843_RS00965

16. 3-hydroxyacyl-CoA dehydratase (3-hydroxyhexanoyl-CoA), EC 4.2.1.74
   (S)-3-Hydroxyhexanoyl-CoA <-> H2O + Trans-Hex-2-enoyl-CoA  (cytosol)
   Genes: BQ9843_RS00965

17. 3-hydroxyacyl-CoA dehydratase (3-hydroxydecanoyl-CoA), EC 4.2.1.74
   (S)-3-Hydroxydecanoyl-CoA <-> Trans-Dec-2-enoyl-CoA + H2O  (cytosol)
   Genes: BQ9843_RS00965

18. 3-hydroxyacyl-CoA dehydrogenase (acetoacetyl-CoA), EC 1.1.1.35
   Acetoacetyl-CoA + H+ + NADH <-> (S)-3-Hydroxybutanoyl-CoA + NAD+  (cytosol)
   Genes: BQ9843_RS00965

19. 3-hydroxyacyl-CoA dehydrogenase (acetoacetyl-CoA), EC 1.1.1.35
   (S)-3-Hydroxybutanoyl-CoA + NAD+ -> Acetoacetyl-CoA + H+ + NADH  (cytosol)
   Genes: BQ9843_RS00965

20. 3-hydroxyacyl-CoA dehydrogenase (3-oxohexanoyl-CoA), EC 1.1.1.35
   3-Oxohexanoyl-CoA + H+ + NADH <-> (S)-3-Hydroxyhexanoyl-CoA + NAD+  (cytosol)
   Genes: BQ9843_RS00965

21. 3-hydroxyacyl-CoA dehydrogenase (3-oxohexanoyl-CoA), EC 1.1.1.35
   (S)-3-Hydroxyhexanoyl-CoA + NAD+ -> 3-Oxohexanoyl-CoA + H+ + NADH  (cytosol)
   Genes: BQ9843_RS00965

22. 3-hydroxyacyl-CoA dehydrogenase (3-oxooctanoyl-CoA), EC 1.1.1.35
   3-Oxooctanoyl-CoA + H+ + NADH <-> (S)-3-Hydroxyoctanoyl-CoA + NAD+  (cytosol)
   Genes: BQ9843_RS00965

23. 3-hydroxyacyl-CoA dehydrogenase (3-oxooctanoyl-CoA), EC 1.1.1.35
   (S)-3-Hydroxyoctanoyl-CoA + NAD+ -> 3-Oxooctanoyl-CoA + H+ + NADH  (cytosol)
   Genes: BQ9843_RS00965

24. 3-hydroxyacyl-CoA dehydrogenase (3-oxodecanoyl-CoA), EC 1.1.1.35
   3-Oxodecanoyl-CoA + H+ + NADH <-> (S)-3-Hydroxydecanoyl-CoA + NAD+  (cytosol)
   Genes: BQ9843_RS00965

25. 3-hydroxyacyl-CoA dehydrogenase (3-oxodecanoyl-CoA), EC 1.1.1.35
   (S)-3-Hydroxydecanoyl-CoA + NAD+ -> 3-Oxodecanoyl-CoA + H+ + NADH  (cytosol)
   Genes: BQ9843_RS00965

26. 3-hydroxyacyl-CoA dehydrogenase (3-oxododecanoyl-CoA), EC 1.1.1.35
   3-Oxododecanoyl-CoA + H+ + NADH <-> (S)-3-Hydroxydodecanoyl-CoA + NAD+  (cytosol)
   Genes: BQ9843_RS00965

27. 3-hydroxyacyl-CoA dehydrogenase (3-oxododecanoyl-CoA), EC 1.1.1.35
   (S)-3-Hydroxydodecanoyl-CoA + NAD+ -> 3-Oxododecanoyl-CoA + H+ + NADH  (cytosol)
   Genes: BQ9843_RS00965

28. 3-hydroxyacyl-CoA dehydrogenase (3-oxotetradecanoyl-CoA), EC 1.1.1.35
   3-Oxotetradecanoyl-CoA + H+ + NADH <-> (S)-3-Hydroxytetradecanoyl-CoA + NAD+  (cytosol)
   Genes: BQ9843_RS00965

29. 3-hydroxyacyl-CoA dehydrogenase (3-oxotetradecanoyl-CoA), EC 1.1.1.35
   (S)-3-Hydroxytetradecanoyl-CoA + NAD+ -> 3-Oxotetradecanoyl-CoA + H+ + NADH  (cytosol)
   Genes: BQ9843_RS00965

30. 3-hydroxyacyl-CoA dehydrogenase (3-oxohexadecanoyl-CoA), EC 1.1.1.35
   3-Oxohexadecanoyl-CoA + H+ + NADH <-> (S)-3-Hydroxyhexadecanoyl-CoA + NAD+  (cytosol)
   Genes: BQ9843_RS00965

31. 3-hydroxyacyl-CoA dehydrogenase (3-oxohexadecanoyl-CoA), EC 1.1.1.35
   (S)-3-Hydroxyhexadecanoyl-CoA + NAD+ -> 3-Oxohexadecanoyl-CoA + H+ + NADH  (cytosol)
   Genes: BQ9843_RS00965

32. 3-hydroxyacyl-CoA dehydrogenase (3-oxooctadecanoyl-CoA), peroxisomal, EC 1.1.1.35
   3-Oxooctadecanoyl-CoA + H+ + NADH <-> (S)-3-Hydroxyoctadecanoyl-CoA + NAD+  (cytosol)
   Genes: BQ9843_RS00965

33. 3-hydroxyacyl-CoA dehydrogenase (3-oxooctadecanoyl-CoA), EC 1.1.1.35
   (S)-3-Hydroxyoctadecanoyl-CoA + NAD+ -> 3-Oxooctadecanoyl-CoA + H+ + NADH  (cytosol)
   Genes: BQ9843_RS00965